Organism: Durio zibethinus
Source: MapMan bin assignment (PLAZA 5.0)

Genes assigned to this bin (7):
Duzib041G0722, Duzib052G0072, Duzib132G0843, Duzib147G1338, Duzib248G1196, Duzib248G1257, Duzib264G1079

MapMan bin: Vesicle trafficking > Golgi-ER retrograde trafficking > protein cargo receptor activities > membrane protein cargo receptor (RER1)
Identifier: 22.2.2.5
Parent bin: Vesicle trafficking > Golgi-ER retrograde trafficking > protein cargo receptor activities
